A KEGG organism pathway
Organism: Thioalkalivibrio sp. K90mix (Prokaryotes > Bacteria > other Gammaproteobacteria > Thioalkalivibrio)
Genes are placed on KEGG's reference pathway by orthology. The organism may not use every step.

Reaction sequence 1
(1) UDP => dUDP. dUDP + Thioredoxin disulfide + H2O <=> Thioredoxin + UDP (R02018, EC 1.17.4.1). Catalysed by ribonucleoside-diphosphate reductase alpha chain: TK90_1442, TK90_0256; ribonucleoside-diphosphate reductase beta chain: TK90_1441.
(2) dUDP <=> dUTP. ATP + dUDP <=> ADP + dUTP (R02331, EC 2.7.4.6). Catalysed by nucleoside-diphosphate kinase: TK90_0731.
(3) dUTP => dUMP. dUTP + H2O <=> dUMP + Diphosphate (R02100, EC 3.6.1.23). Catalysed by dUTP diphosphatase: TK90_2717, TK90_2260.
(4) dUMP => dTMP. dUMP + 5,10-Methylenetetrahydrofolate <=> Dihydrofolate + dTMP (R02101, EC 2.1.1.45). Catalysed by thymidylate synthase: TK90_1904.
(5) dTMP => dTDP. ATP + dTMP <=> ADP + dTDP (R02094, EC 2.7.4.9). Catalysed by dTMP kinase: TK90_1253.
(6) dTDP <=> dTTP. ATP + dTDP <=> ADP + dTTP (R02093, EC 2.7.4.6). Catalysed by nucleoside-diphosphate kinase: TK90_0731.

Reaction sequence 2
(1) UMP <=> UDP. ATP + UMP <=> ADP + UDP (R00158, EC 2.7.4.22). Catalysed by uridylate kinase: TK90_1495.
(2) UDP <=> UTP. ATP + UDP <=> ADP + UTP (R00156, EC 2.7.4.6). Catalysed by nucleoside-diphosphate kinase: TK90_0731.
(3) UTP => CTP. ATP + UTP + Ammonia <=> ADP + Orthophosphate + CTP (R00571, EC 6.3.4.2). Catalysed by CTP synthase: TK90_1472. Alternatively: ATP + UTP + L-Glutamine + H2O <=> ADP + Orthophosphate + CTP + L-Glutamate (R00573, EC 6.3.4.2). Catalysed by CTP synthase: TK90_1472.
(4) CTP <=> CDP. ATP + CDP <=> ADP + CTP (R00570, EC 2.7.4.6). Catalysed by nucleoside-diphosphate kinase: TK90_0731.

Reaction sequence 3
(1) ADP => dADP. dADP + Thioredoxin disulfide + H2O <=> Thioredoxin + ADP (R02017, EC 1.17.4.1). Catalysed by ribonucleoside-diphosphate reductase alpha chain: TK90_1442, TK90_0256; ribonucleoside-diphosphate reductase beta chain: TK90_1441.
(2) dADP => dATP. ATP + dADP <=> ADP + dATP (R01137, EC 2.7.4.6). Catalysed by nucleoside-diphosphate kinase: TK90_0731.
(3) New starting compound: GDP => dGDP. dGDP + Thioredoxin disulfide + H2O <=> GDP + Thioredoxin (R02019, EC 1.17.4.1). Catalysed by ribonucleoside-diphosphate reductase alpha chain: TK90_1442, TK90_0256; ribonucleoside-diphosphate reductase beta chain: TK90_1441.
(4) dGDP => dGTP. ATP + dGDP <=> ADP + dGTP (R01857, EC 2.7.4.6). Catalysed by nucleoside-diphosphate kinase: TK90_0731.
(5) New starting compound: CDP => dCDP. dCDP + Thioredoxin disulfide + H2O <=> Thioredoxin + CDP (R02024, EC 1.17.4.1). Catalysed by ribonucleoside-diphosphate reductase alpha chain: TK90_1442, TK90_0256; ribonucleoside-diphosphate reductase beta chain: TK90_1441.
(6) dCDP <=> dCTP. ATP + dCDP <=> ADP + dCTP (R02326, EC 2.7.4.6). Catalysed by nucleoside-diphosphate kinase: TK90_0731.
(7) New starting compound: UDP => dUDP. Reaction R02018 (TK90_1442, TK90_0256, TK90_1441), as in step 1 of reaction sequence 1.
(8) dUDP <=> dUTP. Reaction R02331 (TK90_0731), as in step 2 of reaction sequence 1.

Reaction sequence 4
(1) L-Glutamine => Carbamoyl phosphate. 2 ATP + L-Glutamine + HCO3- + H2O <=> 2 ADP + Orthophosphate + L-Glutamate + Carbamoyl phosphate (R00575, EC 6.3.5.5). Catalysed by carbamoyl-phosphate synthase large subunit: TK90_0699; carbamoyl-phosphate synthase small subunit: TK90_0698.
(2) Carbamoyl phosphate => N-Carbamoyl-L-aspartate. Carbamoyl phosphate + L-Aspartate <=> Orthophosphate + N-Carbamoyl-L-aspartate (R01397, EC 2.1.3.2). Catalysed by aspartate carbamoyltransferase catalytic subunit: TK90_2409, TK90_0031.
(3) N-Carbamoyl-L-aspartate <=> (S)-Dihydroorotate. (S)-Dihydroorotate + H2O <=> N-Carbamoyl-L-aspartate (R01993, EC 3.5.2.3). Catalysed by dihydroorotase: TK90_2410, TK90_1057.
(4) (S)-Dihydroorotate <=> Orotate. (S)-Dihydroorotate + NAD+ <=> Orotate + H+ + NADH (R01869, EC 1.3.1.14). Catalysed by dihydroorotate dehydrogenase electron transfer subunit: TK90_2411; dihydroorotate dehydrogenase (NAD+) catalytic subunit: TK90_0051.
(5) Orotate + 5-Phospho-alpha-D-ribose 1-diphosphate <=> Orotidine 5'-phosphate. Orotidine 5'-phosphate + Diphosphate <=> Orotate + 5-Phospho-alpha-D-ribose 1-diphosphate (R01870, EC 2.4.2.10). Catalysed by orotate phosphoribosyltransferase: TK90_0071.
(6) Orotidine 5'-phosphate => UMP. Orotidine 5'-phosphate <=> UMP + CO2 (R00965, EC 4.1.1.23). Catalysed by orotidine-5'-phosphate decarboxylase: TK90_1217.

Further reactions
- 3-Ureidopropionate => beta-Alanine. 3-Ureidopropionate + H2O <=> beta-Alanine + CO2 + Ammonia (R00905, EC 3.5.1.6). Catalysed by beta-ureidopropionase / N-carbamoyl-L-amino-acid hydrolase: TK90_0027.
- (R)-3-Ureidoisobutyrate => (R)-3-Amino-2-methylpropanoate. (R)-3-Ureidoisobutyrate + H2O <=> (R)-3-Amino-2-methylpropanoate + CO2 + Ammonia (R04666, EC 3.5.1.6). Catalysed by beta-ureidopropionase / N-carbamoyl-L-amino-acid hydrolase: TK90_0027.
- Uracil => UMP. UMP + Diphosphate <=> Uracil + 5-Phospho-alpha-D-ribose 1-diphosphate (R00966, EC 2.4.2.9). Catalysed by pyrimidine operon attenuation protein / uracil phosphoribosyltransferase: TK90_2408.
- UMP => Uridine. UMP + H2O <=> Uridine + Orthophosphate (R00963, EC 3.1.3.5). Catalysed by 5'/3'-nucleotidase: TK90_1288.
- dUMP => dUDP. ATP + dUMP <=> ADP + dUDP (R02098, EC 2.7.4.9). Catalysed by dTMP kinase: TK90_1253.
- dUMP => Deoxyuridine. dUMP + H2O <=> Deoxyuridine + Orthophosphate (R02102, EC 3.1.3.5). Catalysed by 5'/3'-nucleotidase: TK90_1288.
- dTMP => Thymidine. dTMP + H2O <=> Thymidine + Orthophosphate (R01569, EC 3.1.3.5). Catalysed by 5'/3'-nucleotidase: TK90_1288.
- dTTP => dTMP. dTTP + H2O <=> dTMP + Diphosphate (R11323, EC 3.6.1.9, 3.6.1.-). Catalysed by nucleoside triphosphate diphosphatase: TK90_1959; nucleoside triphosphate pyrophosphatase: TK90_2125.
- UTP => UMP. UTP + H2O <=> UMP + Diphosphate (R00662, EC 3.6.1.9, 3.6.1.-). Catalysed by nucleoside triphosphate diphosphatase: TK90_1959; nucleoside triphosphate pyrophosphatase: TK90_2125.
- CTP => CMP. CTP + H2O <=> CMP + Diphosphate (R00515, EC 3.6.1.65, 3.6.1.9, 3.6.1.-). Catalysed by nucleoside triphosphate diphosphatase: TK90_1959; nucleoside triphosphate pyrophosphatase: TK90_2125; (d)CTP diphosphatase: TK90_2491.
- Cytosine => Uracil. Cytosine + H2O <=> Uracil + Ammonia (R00974, EC 3.5.4.1). Catalysed by cytosine/creatinine deaminase: TK90_0907.
- CMP => Cytidine. CMP + H2O <=> Cytidine + Orthophosphate (R00511, EC 3.1.3.5). Catalysed by 5'/3'-nucleotidase: TK90_1288.
- CMP <=> CDP. ATP + CMP <=> ADP + CDP (R00512, EC 2.7.4.25). Catalysed by CMP/dCMP kinase: TK90_1211.
- dCTP => dCMP. dCTP + H2O <=> dCMP + Diphosphate (R01668, EC 3.6.1.65). Catalysed by (d)CTP diphosphatase: TK90_2491.
- dCMP => Deoxycytidine. dCMP + H2O <=> Deoxycytidine + Orthophosphate (R01664, EC 3.1.3.5). Catalysed by 5'/3'-nucleotidase: TK90_1288.
- dCMP <=> dCDP. ATP + dCMP <=> ADP + dCDP (R01665, EC 2.7.4.25). Catalysed by CMP/dCMP kinase: TK90_1211.
- 2'-Deoxy-5-hydroxymethylcytidine-5'-diphosphate => 2'-Deoxy-5-hydroxymethylcytidine-5'-triphosphate. 2'-Deoxy-5-hydroxymethylcytidine-5'-diphosphate + ATP <=> 2'-Deoxy-5-hydroxymethylcytidine-5'-triphosphate + ADP (R00139, EC 2.7.4.6). Catalysed by nucleoside-diphosphate kinase: TK90_0731.
- dCTP => dUTP. dCTP + H2O <=> dUTP + Ammonia (R02325, EC 3.5.4.13). Catalysed by dCTP deaminase: TK90_1785.
- 5-Methylcytosine => Thymine. 5-Methylcytosine + H2O <=> Thymine + Ammonia (R01411, EC 3.5.4.1). Catalysed by cytosine/creatinine deaminase: TK90_0907.
- 3'-UMP => Uridine. 3'-UMP + H2O <=> Uridine + Orthophosphate (R01877, EC 3.1.3.6). Catalysed by 5'/3'-nucleotidase: TK90_1288.
- 3'-CMP => Cytidine. 3'-CMP + H2O <=> Cytidine + Orthophosphate (R02370, EC 3.1.3.6). Catalysed by 5'/3'-nucleotidase: TK90_1288.

Compounds on the reference map, across all species
UDP; DNA; RNA; CMP; CTP; L-Glutamine; UTP; Urea; beta-Alanine; UMP; Uracil; CDP; 5-Phospho-alpha-D-ribose 1-diphosphate; Carbamoyl phosphate; Thymine; Thymidine; 3-Oxopropanoate; dCMP; Orotate; Uridine; (S)-Dihydroorotate; dTDP; dTMP; dUMP; Cytosine; Malonate; 5,6-Dihydrouracil; N-Carbamoyl-L-aspartate; dCTP; dTTP; dUTP; Cytidine; Deoxyuridine; 2-Deoxy-D-ribose 1-phosphate; dCDP; Barbiturate; Deoxycytidine; 3',5'-Cyclic CMP; 3-Hydroxypropanoate; Orotidine 5'-phosphate; Pseudouridine 5'-phosphate; (R)-3-Amino-2-methylpropanoate; dUDP; 3'-UMP; Carbamate; Pseudouridine; Methylmalonate; 2',3'-Cyclic CMP; 2',3'-Cyclic UMP; 5-Methylcytosine; 3-Ureidopropionate; 5-Hydroxymethyldeoxycytidylate; 5-Methylbarbiturate; 3'-CMP; P1,P4-Bis(5'-uridyl) tetraphosphate; 2'-Deoxy-5-hydroxymethylcytidine-5'-diphosphate; 2'-Deoxy-5-hydroxymethylcytidine-5'-triphosphate; 3-Oxo-3-ureidopropanoate; (Z)-3-Ureidoacrylate peracid; (Z)-3-Peroxyaminoacrylate; Aminoacrylate; Ureidoacrylate; 3-Oxo-3-ureidoisobutyrate; (R)-5,6-Dihydrothymine; (R)-3-Ureidoisobutyrate; 3',5'-Cyclic UMP

The pathway described above: Pyrimidine metabolism - Thioalkalivibrio sp. K90mix
KEGG pathway tkm00240
Class: Metabolism > Nucleotide metabolism

Modules complete in this genome
- Pyrimidine ribonucleotide biosynthesis, UMP => UDP/UTP,CDP/CTP (M00052)
- Deoxyribonucleotide biosynthesis, ADP/GDP/CDP/UDP => dATP/dGTP/dCTP/dUTP (M00053)
- Pyrimidine deoxyribonucleotide biosynthesis, UDP => dTTP (M00938)

Related pathways
- Pentose phosphate pathway; Arginine biosynthesis; Alanine, aspartate and glutamate metabolism; Valine, leucine and isoleucine degradation; beta-Alanine metabolism
